Pyridoxine 5'-phosphate biosynthesis in Ceratitis capitata

Class: Cofactor biosynthesis. Proteins placed by automatic annotation (unreviewed entries).

Sub-pathway: pyridoxine 5'-phosphate from D-erythrose 4-phosphate
Step 3 of 5: phosphoserine transaminase (EC 2.6.1.52). Genes: SERC (W8BIH0)
  O-phospho-L-serine + 2-oxoglutarate = 3-phosphooxypyruvate + L-glutamate [RHEA:14329]
  4-(phosphooxy)-L-threonine + 2-oxoglutarate = (R)-3-hydroxy-2-oxo-4-phosphooxybutanoate + L-glutamate [RHEA:16573]

Not placed at a step:
Other members. Genes: CCAP1982_LOCUS2721 (A0A811U4K6)
